# Cytoskeleton organisation > microtubular network > microtubule dynamics > microtubule growth pause state regulator (SPR2)

Organism: Musa acuminata
Source: MapMan bin assignment (PLAZA 5.0)

Genes assigned to this bin (2):
- Ma09_g02740
- Ma09_g11270

Identifier: 20.1.5.3
Parent bin: Cytoskeleton organisation > microtubular network > microtubule dynamics
